Organism: Asparagus officinalis
Source: MapMan bin assignment (PLAZA 5.0)

Genes assigned to this bin (2):
- evm.TU.AsparagusV1_05.3541.V1.1
- evm.TU.AsparagusV1_05.3542.V1.1

MapMan bin: Protein biosynthesis > organelle machinery > mitochondrial ribosome > small ribosomal subunit proteome > component mtRPS16
Identifier: 17.7.1.2.14
Parent bin: Protein biosynthesis > organelle machinery > mitochondrial ribosome > small ribosomal subunit proteome
